AGORA2 Murimonas intestini DSM 26524: Exchange/demand reaction
Organism: Murimonas intestini DSM 26524
132 reactions and 115 genes.
Reactions are grouped by the subsystem they have in other AGORA2 strains.

1. Demand for ATP, Cytosolic
   ATP + H2O => ADP + H+ + phosphate  (cytoplasm)

2. DNA replication
   => DNA replication  (cytoplasm)
   Genes: unknown genes and C7383_RS07500 and C7383_RS11135 and (C7383_RS09675 or C7383_RS12030) and C7383_RS13650 and (C7383_RS05030 or C7383_RS00410) and unknown gene and C7383_RS23430 and (C7383_RS18680 or C7383_RS11835) and C7383_RS08805 and unknown gene and (C7383_RS07430 or C7383_RS19065) and (C7383_RS06940 or C7383_RS19485 or C7383_RS00195) and C7383_RS16345 and C7383_RS10910 and (C7383_RS23630 or C7383_RS23405) and C7383_RS19675 and C7383_RS06700 and C7383_RS18850 and (C7383_RS11130 or C7383_RS23410) and C7383_RS23425 and C7383_RS10905

3. Protein biosynthesis
   => Protein biosynthesis  (cytoplasm)
   Genes: C7383_RS10880 and C7383_RS05830 and C7383_RS16845 and C7383_RS11560 and C7383_RS05840 and C7383_RS05785 and C7383_RS05165 and C7383_RS11520 and C7383_RS16360 and C7383_RS11900 and C7383_RS05725 and C7383_RS05705 and C7383_RS05850 and C7383_RS09680 and C7383_RS05845 and C7383_RS05765 and C7383_RS05820 and C7383_RS05825 and C7383_RS05795 and C7383_RS08370 and C7383_RS03315 and C7383_RS05790 and unknown gene and C7383_RS11355 and C7383_RS01390 and C7383_RS05780 and unknown gene and C7383_RS06575 and (C7383_RS04815 or C7383_RS15035) and C7383_RS09735 and C7383_RS05770 and C7383_RS08375 and C7383_RS06155 and C7383_RS13610 and (C7383_RS13210 or C7383_RS04020) and (C7383_RS06580 or C7383_RS08365 or C7383_RS15270) and C7383_RS10870 and C7383_RS05775 and C7383_RS18985 and C7383_RS16600 and C7383_RS08380 and C7383_RS05860 and C7383_RS05715 and C7383_RS01385 and C7383_RS05805 and C7383_RS06135 and C7383_RS23435 and C7383_RS22445 and C7383_RS06240 and C7383_RS05170 and C7383_RS05855 and C7383_RS11880 and C7383_RS05730 and C7383_RS05760 and C7383_RS10875 and C7383_RS05835 and C7383_RS22245 and C7383_RS11815 and unknown gene and C7383_RS23505 and C7383_RS09670 and C7383_RS04005 and C7383_RS05810 and C7383_RS09790 and C7383_RS16960 and C7383_RS01770 and C7383_RS05815 and C7383_RS05720 and C7383_RS06220 and C7383_RS06130 and C7383_RS05800 and C7383_RS19835 and C7383_RS03325 and C7383_RS03740 and C7383_RS04000 and C7383_RS06160 and C7383_RS19685

4. RNA transcription
   => RNA transcription  (cytoplasm)
   Genes: C7383_RS13670 and C7383_RS11310 and C7383_RS05710 and C7383_RS11830 and unknown gene and C7383_RS06145 and unknown gene and C7383_RS06150 and unknown gene and C7383_RS11895 and unknown gene and (C7383_RS00415 or C7383_RS00315) and C7383_RS23440

Boundary reactions, cytoplasm, leaves the system: 2-(Hydroxymethyl)phenol; 4-Hydroxy-benzyl alcohol; 5-deoxyribose; Hydroquinone; Sodium.

Boundary reactions, cytoplasm, both ways: 4,5-dihydroxy-2,3-pentanedione; Produced biomass; Peptidoglycan polymer (n-1 subunits).

Boundary reactions, extracellular, both ways: (S)-propane-1,2-diol; meso-2,6-Diaminoheptanedioate; Acetate; Acetaldehyde; N-acetyl-D-glucosamine; Adenosylcobalamin; L-alanine; L-alanyl-L-aspartate; L-alanyl-L-glutamine; L-alanyl-L-glutamate; L-alanylglycine; L-alanyl-L-histidine; L-alanyl-L-leucine; L-alanyl-L-threonine; D-Arabinose; L-arabinose; Arabinotriose; Arbutin; L-arginine; Arsenobetaine; Biotin; calcium(2+); Cob(I)alamin; Cob(II)alamin; Cadmium; cellobiose; L-cysteinylglycine; Chloride; Carbon dioxide; Co2+; chromate; Cu2+; Dextran 40, 1,6-alpha-D-Glucan; Dextrin; 2-deoxy-D-ribose; Ethanol; Fe2+; Fe3+; Ferrichrome; Formate; D-Fructose; L-fucose; Fumarate; D-Galactose; galactitol; D-Galacturonate; D-Glucosamine; glycolaldehyde; D-glucose; L-glutamate; Glycyl-L-asparagine; Glycyl-L-aspartate; glycine betaine; Glycerol 3-phosphate; Gly-Cys; Glycyl-L-glutamine; Glycyl-L-glutamate; Glycylleucine; Glycyl-L-methionine; Glycylphenylalanine; Glycylproline; Glycyl-L-tyrosine; proton; Water; Hg2+; L-histidine; Hypoxanthine; L-isoleucine; potassium; D-lactate; Lactose; L-leucine; L-lysine; Maltose; Maltohexaose; maltotriose; D-Mannose; mannotriose (beta-1,4); Melibiose; L-methionine; L-methionyl-L-alanine; magnesium; Mn2+; D-Mannitol; Menaquinone 7; Sodium; Ammonium; Nitrate; O2; octadecanoate (n-C18:0); Ornithine; Lead; L-phenylalanine; Protoheme; hydrogenphosphate; (R)-Pantothenate; L-proline; Putrescine; Raffinose; D-ribose; Riboflavin; L-Rhamnose; Salicin; D-glucitol; L-serine; Siroheme; sulfate; Spermidine; Stachyose; Succinate; Sucrose; Taurine; Thiamin; Trehalose; thiosulfate(2-); L-tyrosine; uracil; L-valine; aldehydo-D-xylose; Zinc.

Genes: C7383_RS07500, C7383_RS11135, C7383_RS09675, C7383_RS12030, C7383_RS13650, C7383_RS05030, C7383_RS00410, C7383_RS23430, C7383_RS18680, C7383_RS11835, C7383_RS08805, C7383_RS07430, C7383_RS19065, C7383_RS06940, C7383_RS19485, C7383_RS00195, C7383_RS16345, C7383_RS10910, C7383_RS23630, C7383_RS23405, C7383_RS19675, C7383_RS06700, C7383_RS18850, C7383_RS11130, C7383_RS23410, C7383_RS23425, C7383_RS10905, C7383_RS10880, C7383_RS05830, C7383_RS16845, C7383_RS11560, C7383_RS05840, C7383_RS05785, C7383_RS05165, C7383_RS11520, C7383_RS16360, C7383_RS11900, C7383_RS05725, C7383_RS05705, C7383_RS05850, C7383_RS09680, C7383_RS05845, C7383_RS05765, C7383_RS05820, C7383_RS05825, C7383_RS05795, C7383_RS08370, C7383_RS03315, C7383_RS05790, C7383_RS11355, C7383_RS01390, C7383_RS05780, C7383_RS06575, C7383_RS04815, C7383_RS15035, C7383_RS09735, C7383_RS05770, C7383_RS08375, C7383_RS06155, C7383_RS13610, C7383_RS13210, C7383_RS04020, C7383_RS06580, C7383_RS08365, C7383_RS15270, C7383_RS10870, C7383_RS05775, C7383_RS18985, C7383_RS16600, C7383_RS08380, C7383_RS05860, C7383_RS05715, C7383_RS01385, C7383_RS05805, C7383_RS06135, C7383_RS23435, C7383_RS22445, C7383_RS06240, C7383_RS05170, C7383_RS05855, C7383_RS11880, C7383_RS05730, C7383_RS05760, C7383_RS10875, C7383_RS05835, C7383_RS22245, C7383_RS11815, C7383_RS23505, C7383_RS09670, C7383_RS04005, C7383_RS05810, C7383_RS09790, C7383_RS16960, C7383_RS01770, C7383_RS05815, C7383_RS05720, C7383_RS06220, C7383_RS06130, C7383_RS05800, C7383_RS19835, C7383_RS03325, C7383_RS03740, C7383_RS04000, C7383_RS06160, C7383_RS19685, C7383_RS13670, C7383_RS11310, C7383_RS05710, C7383_RS11830, C7383_RS06145, C7383_RS06150, C7383_RS11895, C7383_RS00415, C7383_RS00315, C7383_RS23440